FAD biosynthesis in Azospirillum humicireducens

Class: Cofactor biosynthesis. Proteins placed by automatic annotation (unreviewed entries).

Sub-pathway: FAD from FMN
Step 1 of 1: FAD synthase (EC 2.7.7.2); riboflavin kinase (EC 2.7.1.26). Genes: A6A40_02050 (A0A168Y0L3)
  FMN + ATP + H(+) = FAD + diphosphate [RHEA:17237]
  riboflavin + ATP = FMN + ADP + H(+) [RHEA:14357]
